sulfite oxidation IV

Organism: Olea europaea var. sylvestris
Source: Oeuropaea_sylvestrisCyc enzyme list, placed on PMN pathways by enzyme name (computationally predicted pathway/genome database)

Reaction steps:
1. sulfite + dioxygen + H2O => hydrogen peroxide + sulfate (EC 1.8.3.1; SULFITE-OXIDASE-RXN)
   enzyme: sulfite oxidase, encoded by Oeu035221.1, Oeu013941.2

Genes (2): Oeu035221.1, Oeu013941.2

Identifier: PWY-5326
Pathway class: Sulfite Oxidation
Evidence in the reference record: computational

Summary (from the reference record of this pathway):
General background: Sulfite is generated endogenously by the metabolism of sulfur-containing amino acids such as methionine and cysteine. In addition, sulfite is formed from sulfur dioxide, an environmental pollutant, and is provided exogenously, either as a constituent of certain fruits, or as a preservative in dried fruits, vegetables and wine [PMID 8586770] [PMID 16407262]. Sulfite in excess will cause damage to the organism, by breaking disulfide bridges (sulfitolysis), forming metabolic inhibitors such as hydroxysulfonates and interfere with the availability of essential cations required for nutrition. About the pathway: Sulfite oxidation is different in plants and animals. In vertebrates the role of sulfite oxidation lays in the detoxification of sulfite derived from the decomposition of sulfur-containing amino acids. Plants assimilate sulfur by reducing sulfate via sulfite to sulfide to form cysteine. One major point is the different location of sulfite oxidase (SO). The enzyme is found in vertebrates in the mitochondria whereas the plant SO has been localized to the peroxisome [PMID 15653809]. Sulfite oxidation constitutes a converse pathway to sulfate assimilation which has been found in chloroplasts. Therefore, peroxisomal sulfite detoxification solves the problem of having two counteracting pathways in the same cell compartment [PMID 16307306]. In contrast to its animal counterpart SO lacks the heme domain, hence being the only known Mo enzyme that possesses no other redox-active centers [PMID 11598126]. It has been demonstrated that the reaction catalyzed by sulfite oxidase involves the conversion of molecular oxygen into hydrogen peroxide [PMID 16407262]. While sulfite produced during the process of sulfate assimilation is fast converted into sulfide, SO has been discussed to serve as 'safety valve' to detoxify increased levels of sulfite [PMID 16307306] which would be harmful to plants. Under such conditions (high sulfite concentration) the catalase in the peroxisomes is inhibited and excess hydrogen peroxide adds sulfite oxidizing capacities in a non-enzymatically way, hence both enzymatic and non-enzymatic steps are involved in the sulfite oxidation in plants [PMID 16407262].
